A KEGG organism pathway
Organism: Methylorubrum sp. GM97 (Prokaryotes > Bacteria > Alphaproteobacteria > Methylorubrum)
Projected from a reference pathway through KEGG orthologs, so not all of it need apply to this organism.
Only part of this genome's gene assignments is listed here.

## Reactions
- Ammonia => L-Glutamine. ATP + L-Glutamate + Ammonia <=> ADP + Orthophosphate + L-Glutamine (R00253, EC 6.3.1.2). Catalysed by glutamine synthetase: glnII (MSPGM_23580), glnA (MSPGM_23590), MSPGM_37140.
- L-Glutamate <=> Ammonia. L-Glutamate + NADP+ + H2O <=> 2-Oxoglutarate + Ammonia + NADPH + H+ (R00248, EC 1.4.1.13). Catalysed by glutamate synthase (NADPH) large chain: gltB_2 (MSPGM_32280); glutamate synthase (NADPH) small chain: gltD (MSPGM_32290).
- L-Glutamine => L-Glutamate. 2 L-Glutamate + NADP+ <=> L-Glutamine + 2-Oxoglutarate + NADPH + H+ (R00114, EC 1.4.1.13). Catalysed by glutamate synthase (NADPH) large chain: gltB_2; glutamate synthase (NADPH) small chain: gltD.
- HCO3- + Cyanate => Carbamate. Cyanate + H+ + HCO3- <=> CO2 + Carbamate (R03546, EC 4.2.1.104). Catalysed by cyanate lyase: cynS (MSPGM_27250).
- Formamide => Ammonia + Formate. Formamide + H2O <=> Formate + Ammonia (R00524, EC 3.5.1.49). Catalysed by formamidase: amiF (MSPGM_17390).

## Other genes on the map
- nasA_1 (MSPGM_02670): MFS transporter, NNP family, nitrate/nitrite transporter [K02575]
- nrtA_1 (MSPGM_10060): nitrate/nitrite transport system substrate-binding protein [K15576]
- nrtA_2 (MSPGM_46160): nitrate/nitrite transport system substrate-binding protein [K15576]
- nrtB_1 (MSPGM_10050): nitrate/nitrite transport system permease protein [K15577]
- nrtB_2 (MSPGM_46150): nitrate/nitrite transport system permease protein [K15577]
- nrtC (MSPGM_10040): nitrate/nitrite transport system ATP-binding protein [K15578; EC 7.3.2.4]
- nrtD (MSPGM_46140): nitrate/nitrite transport system ATP-binding protein [K15578; EC 7.3.2.4]

The pathway described above: Nitrogen metabolism - Methylorubrum sp. GM97
KEGG pathway metq00910
Class: Metabolism > Energy metabolism

The biological process of the nitrogen cycle is a complex interplay among different microorganisms catalyzing different reactions, where nitrogen is found in various oxidation states ranging from +5 in nitrate to -3 in ammonia. The core nitrogen cycle involves four reduction pathways and two oxidation pathways. Nitrogen fixation is the process of reducing atmospheric molecular nitrogen to ammonia, a biologically useful reduced form incorporated into amino acids and other vital compounds. The ability of fixing atmospheric nitrogen by the nitrogenase enzyme complex is present in restricted prokaryotes (diazotrophs). The other reduction pathways are assimilatory nitrate reduction and dissimilatory nitrate reduction both for conversion to ammonia, and denitrification. Denitrification is a respiration in which nitrate or nitrite is reduced as a terminal electron acceptor under low oxygen or anoxic conditions, producing gaseous nitrogen compounds (N2, NO and N2O) to the atmosphere. The two oxidation pathways are nitrification and anaerobic ammonium oxidation (anammox). Nitrification is the oxidation of ammonia (NH3) with oxygen into nitrite followed by the oxidation of nitrite into nitrate. The first step is performed by ammonia-oxidizing microorganisms (e.g., Nitrosomonas and Nitrosococcus) and the second step by nitrite-oxidizing microorganisms (e.g., Nitrobacter). Anammox is a biochemical process of oxidizing ammonium (NH4+) into dinitrogen gas (N2) using nitrite as an electron acceptor. It occurs in the anammoxosome, a membrane bound compartment inside the cytoplasm, of anammox bacteria (e.g., Planctomycetes).
